Organism: Nocardia brasiliensis ATCC 700358. Proteins placed by automatic annotation (unreviewed entries).

Member: thymidylate synthase (EC 2.1.1.45). Genes: thyA (O3I_037800, K0F6Z5)
  dUMP + (6R)-5,10-methylene-5,6,7,8-tetrahydrofolate = 7,8-dihydrofolate + dTMP [RHEA:12104]

Pathway: dTTP biosynthesis (pyrimidine metabolism) in Nocardia brasiliensis ATCC 700358.
